Alanine, aspartate and glutamate metabolism - Desulfobacula toluolica
KEGG pathway dto00250
Organism: Desulfobacula toluolica (Prokaryotes > Bacteria > Thermodesulfobacteriota > Desulfobacula)
The steps and any description are KEGG's general ones. This genome's genes are matched to them by orthology.
Class: Metabolism > Amino acid metabolism

[GABA (gamma-Aminobutyrate) shunt (module M00027, partly present)]
(1) L-Glutamate => 4-Aminobutanoate. L-Glutamate <=> 4-Aminobutanoate + CO2 (R00261, EC 4.1.1.15). Catalysed by glutamate decarboxylase: TOL2_C10600.
(2) 4-Aminobutanoate <=> Succinate semialdehyde. 4-Aminobutanoate + 2-Oxoglutarate <=> Succinate semialdehyde + L-Glutamate (R01648, EC 2.6.1.19). Catalysed by 4-aminobutyrate aminotransferase / (S)-3-amino-2-methylpropionate transaminase / 5-aminovalerate transaminase: gabT (TOL2_C01290).
(3) Succinate semialdehyde => Succinate. Reaction R00713 or R00714. No gene is listed for this step.

[Further reactions]
L-Glutamate <=> Ammonia + 2-Oxoglutarate. L-Glutamate + NAD+ + H2O <=> 2-Oxoglutarate + Ammonia + NADH + H+ (R00243, EC 1.4.1.3). Catalysed by glutamate dehydrogenase (NAD(P)+): gdhA2 (TOL2_C10070).
L-Glutamate <=> Ammonia + 2-Oxoglutarate. L-Glutamate + NADP+ + H2O <=> 2-Oxoglutarate + Ammonia + NADPH + H+ (R00248, EC 1.4.1.13, 1.4.1.3, 1.4.1.4). Catalysed by glutamate dehydrogenase (NAD(P)+): gdhA2; glutamate dehydrogenase (NADP+): gdhA (TOL2_C05430), gdhB (TOL2_C23710), gdhA3 (TOL2_C40410); glutamate synthase (NADPH) large chain: TOL2_C32300; glutamate synthase (NADPH) small chain: TOL2_C29650, gltD (TOL2_C36860).
L-Glutamine + 2-Oxoglutarate => L-Glutamate. 2 L-Glutamate + NADP+ <=> L-Glutamine + 2-Oxoglutarate + NADPH + H+ (R00114, EC 1.4.1.13). Catalysed by glutamate synthase (NADPH) large chain: TOL2_C32300; glutamate synthase (NADPH) small chain: TOL2_C29650, gltD.
L-Glutamate => L-Glutamine. ATP + L-Glutamate + Ammonia <=> ADP + Orthophosphate + L-Glutamine (R00253, EC 6.3.1.2). Catalysed by glutamine synthetase: glnA (TOL2_C15720), glnA2 (TOL2_C42790).
L-Glutamine => Ammonia + L-Glutamate. L-Glutamine + H2O <=> L-Glutamate + Ammonia (R00256, EC 3.5.1.2, 6.3.5.5). Catalysed by carbamoyl-phosphate synthase large subunit: carB (TOL2_C36220), carB2 (TOL2_C43000); carbamoyl-phosphate synthase small subunit: carA (TOL2_C43010); phosphoribosylformylglycinamidine synthase subunit PurQ / glutaminase: purQ (TOL2_C16440).
L-Glutamine => Carbamoyl phosphate. 2 ATP + L-Glutamine + HCO3- + H2O <=> 2 ADP + Orthophosphate + L-Glutamate + Carbamoyl phosphate (R00575, EC 6.3.5.5). Catalysed by carbamoyl-phosphate synthase large subunit: carB, carB2; carbamoyl-phosphate synthase small subunit: carA.
L-Glutamine => D-Glucosamine 6-phosphate. L-Glutamine + D-Fructose 6-phosphate <=> L-Glutamate + D-Glucosamine 6-phosphate (R00768, EC 2.6.1.16). Catalysed by glutamine---fructose-6-phosphate transaminase (isomerizing): glmS (TOL2_C13230).
L-Glutamine => 5-Phosphoribosylamine. 5-Phosphoribosylamine + Diphosphate + L-Glutamate <=> L-Glutamine + 5-Phospho-alpha-D-ribose 1-diphosphate + H2O (R01072, EC 2.4.2.14). Catalysed by amidophosphoribosyltransferase: purF (TOL2_C10040), purF2 (TOL2_C42990).
L-Alanine <=> Pyruvate. L-Alanine + 2-Oxoglutarate <=> Pyruvate + L-Glutamate (R00258, EC 2.6.1.2). Catalysed by alanine-synthesizing transaminase: TOL2_C07630.
Pyruvate => L-Alanine. L-Alanine + NAD+ + H2O <=> Pyruvate + Ammonia + NADH + H+ (R00396, EC 1.4.1.1). Catalysed by alanine dehydrogenase: ald (TOL2_C30130).
L-Aspartate <=> Oxaloacetate. L-Aspartate + 2-Oxoglutarate <=> Oxaloacetate + L-Glutamate (R00355, EC 2.6.1.1). Catalysed by aspartate aminotransferase: aspC (TOL2_C15100).
L-Aspartate => Oxaloacetate. L-Aspartate + H2O + Oxygen <=> Oxaloacetate + Ammonia + Hydrogen peroxide (R00357, EC 1.4.3.16). Catalysed by L-aspartate oxidase: nadB (TOL2_C37080).
L-Asparagine => L-Aspartate. L-Asparagine + H2O <=> L-Aspartate + Ammonia (R00485, EC 3.5.1.1). Catalysed by L-asparaginase: ansB (TOL2_C29130); L-asparaginase / beta-aspartyl-peptidase: TOL2_C09870.
L-Aspartate <=> L-Asparagine. ATP + L-Aspartate + L-Glutamine + H2O <=> AMP + Diphosphate + L-Asparagine + L-Glutamate (R00578, EC 6.3.5.4). Catalysed by asparagine synthase (glutamine-hydrolysing): asnB (TOL2_C23250).
L-Aspartate => N6-(1,2-Dicarboxyethyl)-AMP. GTP + IMP + L-Aspartate <=> GDP + Orthophosphate + N6-(1,2-Dicarboxyethyl)-AMP (R01135, EC 6.3.4.4). Catalysed by adenylosuccinate synthase: purA (TOL2_C30230).
N6-(1,2-Dicarboxyethyl)-AMP => Fumarate. N6-(1,2-Dicarboxyethyl)-AMP <=> Fumarate + AMP (R01083, EC 4.3.2.2). Catalysed by adenylosuccinate lyase: purB (TOL2_C30140).
L-Aspartate => N-Carbamoyl-L-aspartate. Carbamoyl phosphate + L-Aspartate <=> Orthophosphate + N-Carbamoyl-L-aspartate (R01397, EC 2.1.3.2). Catalysed by aspartate carbamoyltransferase catalytic subunit: pyrB (TOL2_C21920).
L-Aspartate => N-(L-Arginino)succinate. ATP + L-Citrulline + L-Aspartate <=> AMP + Diphosphate + N-(L-Arginino)succinate (R01954, EC 6.3.4.5). Catalysed by argininosuccinate synthase: argG (TOL2_C40530).
N-(L-Arginino)succinate => Fumarate. N-(L-Arginino)succinate <=> Fumarate + L-Arginine (R01086, EC 4.3.2.1). Catalysed by argininosuccinate lyase: argH (TOL2_C24550).
